MapMan bin: Protein translocation > mitochondrion > outer mitochondrion membrane SAM insertion system > component Metaxin
Species: Spirodela polyrhiza
Database: MapMan bin assignment (MapMan store resource 545)
Identifier: 23.2.3.2
Parent bin: Protein translocation > mitochondrion > outer mitochondrion membrane SAM insertion system

Genes assigned to this bin (1):
- spipo12g0061500
